Phenylalanine metabolism in Rhodococcus erythropolis BG43
Subsystem of AGORA2 Rhodococcus erythropolis BG43, a genome-scale metabolic model of Rhodococcus erythropolis BG43, version 2.01. It holds 16 reactions and 24 genes.

1. 3-deoxy-D-arabino-heptulosonate 7-phosphate synthetase (DDPA), EC 4.1.2.15
   D-Erythrose 4-phosphate + H2O + Phosphoenolpyruvate => 2-Dehydro-3-deoxy-D-arabino-heptonate 7-phosphate + phosphate  (cytosol)
   Genes: Rhodococcus_erythropolis_BG43__.RAST.CDS.3408 and Rhodococcus_erythropolis_BG43__.RAST.CDS.4568 and unknown gene

2. 3-dehydroquinate synthase (DHQS), EC 4.2.3.4
   2-Dehydro-3-deoxy-D-arabino-heptonate 7-phosphate => 3-Dehydroquinate + phosphate  (cytosol)
   Genes: Rhodococcus_erythropolis_BG43__.RAST.CDS.2859 or Rhodococcus_erythropolis_BG43__.RAST.CDS.5358

3. 3-dehydroquinate dehydratase, irreversible (DHQTi), EC 4.2.1.10
   3-Dehydroquinate => 3-Dehydroshikimate + H2O  (cytosol)
   Genes: Rhodococcus_erythropolis_BG43__.RAST.CDS.3647 or Rhodococcus_erythropolis_BG43__.RAST.CDS.2860

4. shikimate dehydrogenase (SHK3Dr), EC 1.1.1.25
   3-Dehydroshikimate + H+ + NADPH <=> NADP+ + Shikimate  (cytosol)
   Genes: Rhodococcus_erythropolis_BG43__.RAST.CDS.2853 or (Rhodococcus_erythropolis_BG43__.RAST.CDS.3646 or Rhodococcus_erythropolis_BG43__.RAST.CDS.4562) or Rhodococcus_erythropolis_BG43__.RAST.CDS.3815

5. shikimate kinase (SHKK), EC 2.7.1.71
   ATP + Shikimate => ADP + H+ + Shikimate 5-phosphate  (cytosol)
   Genes: Rhodococcus_erythropolis_BG43__.RAST.CDS.2858

6. 3-phosphoshikimate 1-carboxyvinyltransferase (PSCVT), EC 2.5.1.19
   Phosphoenolpyruvate + Shikimate 5-phosphate <=> 5-O-(1-Carboxyvinyl)-3-phosphoshikimate + phosphate  (cytosol)
   Genes: Rhodococcus_erythropolis_BG43__.RAST.CDS.2196

7. chorismate synthase (CHORS), EC 4.2.3.5
   5-O-(1-Carboxyvinyl)-3-phosphoshikimate => chorismate + phosphate  (cytosol)
   Genes: Rhodococcus_erythropolis_BG43__.RAST.CDS.2857

8. L-arogenate:2-oxoglutarate aminotransferase (LARGNAT), EC 2.6.1.57
   L-Arogenate + Oxaloacetate <=> L-aspartate + Prephenate  (cytosol)
   Genes: Rhodococcus_erythropolis_BG43__.RAST.CDS.5062 or Rhodococcus_erythropolis_BG43__.RAST.CDS.311

9. prephenate dehydratase (PPNDH), EC 4.2.1.51
   H+ + Prephenate => CO2 + H2O + keto-phenylpyruvate  (cytosol)
   Genes: Rhodococcus_erythropolis_BG43__.RAST.CDS.191

10. Phenylalanine Transaminase (PHETA1), EC 2.6.1.1, 2.6.1.42, 2.6.1.5, 2.6.1.57, 2.6.1.58, 2.6.1.9
   2-Oxoglutarate + L-phenylalanine <=> L-glutamate + keto-phenylpyruvate  (cytosol)
   Genes: (Rhodococcus_erythropolis_BG43__.RAST.CDS.5062 or Rhodococcus_erythropolis_BG43__.RAST.CDS.311) and Rhodococcus_erythropolis_BG43__.RAST.CDS.3278

11. Phenylpyruvate:Oxygen Oxidoreductase (Hydroxylating, Decarboxylating) (PPOR), EC 1.13.11.27
   O2 + keto-phenylpyruvate => 2-Hydroxyphenylacetate + CO2  (cytosol)
   Genes: Rhodococcus_erythropolis_BG43__.RAST.CDS.4993 or Rhodococcus_erythropolis_BG43__.RAST.CDS.3645

12. 2-oxopent-4-enoate hydratase (OP4ENH), EC 4.2.1.80
   H2O + 2-Oxopent-4-enoate => 4-Hydroxy-2-oxopentanoate  (cytosol)
   Genes: Rhodococcus_erythropolis_BG43__.RAST.CDS.5695 or Rhodococcus_erythropolis_BG43__.RAST.CDS.775

13. 4-hydroxy-2-oxopentanoate aldolase (HOPNTAL), EC 4.1.3.39
   4-Hydroxy-2-oxopentanoate => Acetaldehyde + Pyruvate  (cytosol)
   Genes: Rhodococcus_erythropolis_BG43__.RAST.CDS.5697 or Rhodococcus_erythropolis_BG43__.RAST.CDS.777

14. Phenylacetate Coenzyme A Ligase (PACCOAL), EC 6.2.1.30
   ATP + CoA + phenylacetate => AMP + phenylacetyl-CoA(4-) + Diphosphate  (cytosol)
   Genes: Rhodococcus_erythropolis_BG43__.RAST.CDS.5472

15. predicted multicomponent oxygenase/reductase subunit for phenylacetic acid degradation (PHACOAO), EC 1.14.13.149
   H2O + O2 + phenylacetyl-CoA(4-) => cis-dihydrodiol derivative of phenylacetyl-CoA  (cytosol)

16. Beta-ketoadipyl-CoA thiolase (KACOAT2), EC 2.3.1.16
   CoA + cis-dihydrodiol derivative of phenylacetyl-CoA + H2O => Acetyl-CoA + 3-hydroxyadipyl-CoA  (cytosol)

Genes: Rhodococcus_erythropolis_BG43__.RAST.CDS.2857, Rhodococcus_erythropolis_BG43__.RAST.CDS.3408, Rhodococcus_erythropolis_BG43__.RAST.CDS.4568, Rhodococcus_erythropolis_BG43__.RAST.CDS.2859, Rhodococcus_erythropolis_BG43__.RAST.CDS.5358, Rhodococcus_erythropolis_BG43__.RAST.CDS.3647, Rhodococcus_erythropolis_BG43__.RAST.CDS.2860, Rhodococcus_erythropolis_BG43__.RAST.CDS.5697, Rhodococcus_erythropolis_BG43__.RAST.CDS.777, Rhodococcus_erythropolis_BG43__.RAST.CDS.5062, Rhodococcus_erythropolis_BG43__.RAST.CDS.311, Rhodococcus_erythropolis_BG43__.RAST.CDS.5695, Rhodococcus_erythropolis_BG43__.RAST.CDS.775, Rhodococcus_erythropolis_BG43__.RAST.CDS.5472, Rhodococcus_erythropolis_BG43__.RAST.CDS.3278, Rhodococcus_erythropolis_BG43__.RAST.CDS.191, Rhodococcus_erythropolis_BG43__.RAST.CDS.4993, Rhodococcus_erythropolis_BG43__.RAST.CDS.3645, Rhodococcus_erythropolis_BG43__.RAST.CDS.2196, Rhodococcus_erythropolis_BG43__.RAST.CDS.2853, Rhodococcus_erythropolis_BG43__.RAST.CDS.3646, Rhodococcus_erythropolis_BG43__.RAST.CDS.4562, Rhodococcus_erythropolis_BG43__.RAST.CDS.3815, Rhodococcus_erythropolis_BG43__.RAST.CDS.2858